Lipid metabolism > fatty acid biosynthesis > citrate shuttle > MPC pyruvate carrier complex > component MPC2
Chlamydomonas reinhardtii, MapMan bin assignment (PLAZA 5.0)

Identifier: 5.1.1.5.2
Parent bin: Lipid metabolism > fatty acid biosynthesis > citrate shuttle > MPC pyruvate carrier complex

Genes assigned to this bin (1):
- CHLRE_10g433400v5 (uncharacterized protein)
